# Photosynthesis > calvin cycle > ribulose-1,5-bisphosphat carboxylase/oxygenase (RuBisCo) activity > RuBisCo assembly > auxiliary co-chaperone (CPN10)

Organism: Manihot esculenta
Source: MapMan bin assignment (MapMan store resource 540)

Genes assigned to this bin (1):
- LOC110614436 (10 kDa chaperonin 1, chloroplastic)

Identifier: 1.2.1.2.3
Parent bin: Photosynthesis > calvin cycle > ribulose-1,5-bisphosphat carboxylase/oxygenase (RuBisCo) activity > RuBisCo assembly
